Itln1
Organism: Mus musculus (translated from human by orthology)
Evidence: text mining, prediction, high-throughput screens or automatic expansion of pathway diagrams; not curated as such by hand
Identifier: O88310
Protein name: Intelectin-1a

Text-mined or predicted regulation:
- Transcription factors without a cited paper, each regulates transcription of Itln1: Ctcf, Egr1, Gata3, Prdm14, Stat1 [PAZAR, DoRothEA confidence D]